Organism: Gluconobacter oxydans DSM 3504, genome GCF_000583855.1 (Alphaproteobacteria); 4 of 24 orthologous groups of one pathway present.

- CysG, Uroporphyrinogen-III C-methyltransferase (COG0007; EC 2.1.1.107): GLS_RS11020 (WP_041112254.1, 473 aa)
- CobT2, Cobalamin biosynthesis cobaltochelatase CobT subunit (COG4547; EC 6.6.1.2): GLS_RS00255 (WP_041110448.1, 624 aa)
- PduO, Cob(II)alamin adenosyltransferase (COG2096; EC 2.5.1.17): GLS_RS01045 (WP_041110642.1, 190 aa)
- CobY, GTP:adenosylcobinamide-phosphate guanylyltransferase (COG2266; EC 2.7.7.62): GLS_RS10940 (WP_041112242.1, 251 aa)
Not found in this genome: CobF (COG2243), CobJ (COG1010), CobM (COG2875), CobK (COG2099), CobL (COG2241), CobL (COG2242), CobH (COG2082), CobB (COG1797), CobN (COG1429), BtuR (COG2109), CobQ (COG1492), CbiB (COG1270), CobU (COG2087), CobS (COG0368), CbiK (COG4822), SirB (COG2138), CbiG (COG2073), CbiD (COG1903), CobT (COG2038), CbiZ (COG1865)

Pathway or system: Cobalamine/B12 biosynthesis.
